MapMan bin: Cell wall organisation > sporopollenin > exine wall formation > primexine deposition factor (NPU)
Species: Panicum hallii
Database: MapMan bin assignment (PLAZA 5.0)
Identifier: 21.8.3.3
Parent bin: Cell wall organisation > sporopollenin > exine wall formation

Genes assigned to this bin (1):
- Pahal.3G133800
